Inorganic nutrients metabolism

Organism: Arachis hypogaea
Source: Plant Reactome R-AHY-5368291; GO: metabolic process (GO:0008152)

Inferred computationally, by protein orthology, from the curated rice pathway; names of forms and residue numbers follow that pathway's proteins.

Parent pathway: Metabolism and regulation
Child pathways:
- Ammonia assimilation cycle
- Cyanate degradation
- Nitrate assimilation
- Sulfate activation for sulfonation
- Thiosulfate disproportionation III (rhodanese)
- Response to iron deficiency

Members (sub-pathways included) (66): LOC112695583, LOC112697424, LOC112698172, LOC112702774, LOC112703260, LOC112703449, LOC112705234, LOC112705922, LOC112706038, LOC112706114, LOC112707586, LOC112711045, LOC112714812, LOC112717764, LOC112733359, LOC112733725, LOC112733924, LOC112744667, LOC112747108, LOC112750815, LOC112755343, LOC112758042, LOC112758211, LOC112759140, LOC112764569, LOC112764869, LOC112765389, LOC112766258, LOC112766682, LOC112766867, LOC112768963, LOC112772576, LOC112777645, LOC112779605, LOC112782006, LOC112782849, LOC112782850, LOC112785085, LOC112791300, LOC112791650, LOC112791796, LOC112802451, LOC112803993, LOC112805831, LOC140172843, arahy.Tifrunner.gnm2.ann2.Ah01g010400, arahy.Tifrunner.gnm2.ann2.Ah02g393800, arahy.Tifrunner.gnm2.ann2.Ah02g403400, arahy.Tifrunner.gnm2.ann2.Ah04g035300, arahy.Tifrunner.gnm2.ann2.Ah04g423100, arahy.Tifrunner.gnm2.ann2.Ah06g064700, arahy.Tifrunner.gnm2.ann2.Ah07g173900, arahy.Tifrunner.gnm2.ann2.Ah07g290400, arahy.Tifrunner.gnm2.ann2.Ah09g058700, arahy.Tifrunner.gnm2.ann2.Ah09g156400, arahy.Tifrunner.gnm2.ann2.Ah10g278700, arahy.Tifrunner.gnm2.ann2.Ah11g104800, arahy.Tifrunner.gnm2.ann2.Ah11g413100, arahy.Tifrunner.gnm2.ann2.Ah12g462000, arahy.Tifrunner.gnm2.ann2.Ah12g471600, arahy.Tifrunner.gnm2.ann2.Ah13g538000, arahy.Tifrunner.gnm2.ann2.Ah14g050000, arahy.Tifrunner.gnm2.ann2.Ah16g101700, arahy.Tifrunner.gnm2.ann2.Ah17g206200, arahy.Tifrunner.gnm2.ann2.Ah18g298400, arahy.Tifrunner.gnm2.ann2.Ah19g520300